Organism: Paraburkholderia ultramafica. Proteins placed by automatic annotation (unreviewed entries).

Sub-pathway: (R,R)-butane-2,3-diol from pyruvate
Step 2 of 3: acetolactate decarboxylase (EC 4.1.1.5). Genes: budA (LMG28614_07171, A0A6S7BRW8)
  (2S)-2-acetolactate + H(+) = (R)-acetoin + CO2 [RHEA:21580]

Pathway: (R,R)-butane-2,3-diol biosynthesis (polyol metabolism) in Paraburkholderia ultramafica.
